Organism: Zea mays CML322
Source: MaizeGDB_E2P2_CML322 E2P2 pathway table (computationally predicted pathway/genome database)

Reactions in order:
1. dioxygen + L-arginine => H2O + CO2 + 4-guanidinobutanamide (EC 1.13.12.1)
   no enzyme is linked to this step in the database
2. 4-guanidinobutanamide + H2O => ammonium + 4-guanidinobutanoate (EC 3.5.1.4)
   enzyme: amidase, encoded by Zm00025ab056110, Zm00025ab113180, Zm00025ab224740, Zm00025ab265810
3. 4-guanidinobutanoate + H2O => 4-aminobutanoate + urea (EC 3.5.3.7)
   no enzyme is linked to this step in the database

Genes (4): Zm00025ab056110, Zm00025ab113180, Zm00025ab224740, Zm00025ab265810

Pathway name: L-arginine degradation X (arginine monooxygenase pathway)

Identifier: ARGDEG-V-PWY
Pathway class: L-arginine Degradation
Evidence in the reference record: computational

Summary (from the reference record of this pathway):
Summary from MetaCyc:

Several Actinobacteria, including Streptomyces griseus, Streptomyces violaceochromogenes, Brevibacterium helvolum and Arthrobacter globiformis can utilize L-arginine as the sole source for carbon and nitrogen utilizing a pathway that involves the intermediate 4-guanidinobutanamide [PMID 7766193]. The same pathway was also observed in the eukaryotic parasite Leishmania donovani [PMID 3600696].

In this pathway L-arginine is degraded via 4-guanidinobutanamide, 4-guanidinobutanoate, and 4-aminobutanoate, which is eventually degraded via succinate semialdehyde into succinate, and fed into the TCA cycle I (prokaryotic) (see the pathway superpathway of 4-aminobutanoate degradation) [PMID 13373855, 5936244]. ammonia and urea are produced during this process, providing the direct nitrogen source for the organism (urea can be used after it is split by the enzyme urease into ammonia and CO2).

The enzymes involved, MONOMER-11564, MONOMER-11565, and MONOMER-11566, were shown to be induced by L-arginine added to the culture medium.

A commercial process has been developed to produce MONOMER-11564 from Streptomyces griseus in 20 and 200 liter tank fermentors.

There is also evidence that this pathway can occur in citrus trees (Citrus unshiu), and the intermediate compounds have been found in several other plant species.
